Reactions with no subsystem in unclassified Clostridiales 5 (metagenomic species pangenome msp_0761) (part 2 of 3)
Subsystem of Gut microbiome atlas model msp_0761, a genome-scale metabolic model of unclassified Clostridiales 5 (metagenomic species pangenome msp_0761). It holds 512 reactions.

- H2O + Phosphatidylglycerol dihexadec-9-enoyl => H+ + hexadecenoate + 2-Acyl-sn-glycero-3-phosphoglycerol hexadec-9-enoyl in the cytosol. Phospholipase A1 (phosphatidylglycerol, n-C16:1) (periplasm) (EC 3.1.1.32), no gene assigned.
- ATP + H+ + hexadecenoate + 2-Acyl-sn-glycero-3-phosphoethanolamine hexadec-9-enoyl => PPi + AMP + phosphatidylethanolamine dihexadec-9enoyl in the cytosol. 2-acyl-glycerophospho-ethanolamine acyltransferase (n-C16:1) (EC 2.3.1.40), no gene assigned.
- H2O + phosphatidylethanolamine dihexadec-9enoyl => H+ + hexadecenoate + 2-Acyl-sn-glycero-3-phosphoethanolamine hexadec-9-enoyl in the cytosol. Phospholipase A1 (phosphatidylethanolamine, n-C16:1) (periplasm) (EC 3.1.1.32), no gene assigned.
- ATP + H+ + hexadecenoate + 2-Acyl-sn-glycero-3-phosphoglycerol hexadec-9-enoyl => PPi + AMP + Phosphatidylglycerol dihexadec-9-enoyl in the cytosol. 2-acyl-glycerophospho-glycerol acyltransferase (n-C16:1) (EC 2.3.1.40), no gene assigned.
- H2O + Phosphatidylglycerol dihexadec-9-enoyl => H+ + hexadecenoate + 1-Acyl-sn-glycero-3-phosphoglycerol hexadec-9-enoyl in the cytosol. Phospholipase A2 (phosphatidylglycerol, n-C16:1) (periplasm) (EC 3.1.1.4), no gene assigned.
- ATP + CoA + H+ + hexadecenoate => PPi + AMP + Hexadecenoyl-CoA in the cytosol. fatty-acid-CoA ligase (hexadecenoate transport via vectoral Co-A coupling) (EC 6.2.1.3), no gene assigned.
- H2O + 1-Acyl-sn-glycero-3-phosphoglycerol hexadec-9-enoyl => H+ + Glycerophosphoglycerol + hexadecenoate in the cytosol. Lysophospholipase L1 (2-acylglycerophosphoglycerol, n-C16:1) (periplasm) (EC 3.1.1.5), no gene assigned.
- H2O + 2-Acyl-sn-glycero-3-phosphoethanolamine hexadec-9-enoyl => H+ + Glycerophosphoethanolamine + hexadecenoate in the cytosol. Lysophospholipase L2 (2-acylglycerophosphoethanolamine, n-C16:1) (EC 3.1.1.5), no gene assigned.
- H2O + phosphatidylethanolamine dihexadec-9enoyl => H+ + hexadecenoate + 1-Acyl-sn-glycero-3-phosphoethanolamine hexadec-9-enoyl in the cytosol. Phospholipase A2 (phosphatidylethanolamine, n-C16:1) (periplasm) (EC 3.1.1.4), no gene assigned.
- H2O + 1-Acyl-sn-glycero-3-phosphoethanolamine hexadec-9-enoyl => H+ + Glycerophosphoethanolamine + hexadecenoate in the cytosol. Lysophospholipase L1 (2-acylglycerophosphoethanolamine, n-C16:1) (periplasm) (EC 3.1.1.5), no gene assigned.
- 2 H+ + phosphatidylserine dihexadec-9-enoyl <=> CO2 + phosphatidylethanolamine dihexadec-9enoyl in the cytosol. Phosphatidylserine decarboxylase (n-C16:1) (EC 4.1.1.65), no gene assigned.
- H2O + 2-Acyl-sn-glycero-3-phosphoglycerol hexadec-9-enoyl => H+ + Glycerophosphoglycerol + hexadecenoate in the cytosol. Lysophospholipase L2 (2-acylglycerophosphoglycerol, n-C16:1) (EC 3.1.1.5), no gene assigned.
- Glycerol-3-phosphate + CDP-1,2-dioctadec-11-enoylglycerol <=> CMP + Phosphatidylglycerophosphate dioctadec-11-enoyl in the cytosol. Phosphatidylglycerol synthase (n-C18:1) (EC 2.7.8.5), no gene assigned.
- H2O + Phosphatidylglycerophosphate dioctadec-11-enoyl => Phosphate + H+ + Phosphatidylglycerol dioctadec-11-enoyl in the cytosol. phosphatidylglycerol phosphate phosphatase (n-C18:1) (EC 3.1.3.27), no gene assigned.
- H2O + Phosphatidylglycerol dioctadec-11-enoyl => H+ + octadecenoate + 1-Acyl-sn-glycero-3-phosphoglycerol octadec-11-enoyl in the cytosol. Phospholipase A2 (phosphatidylglycerol, n-C18:1) (periplasm) (EC 3.1.1.4), no gene assigned.
- H2O + 1-Acyl-sn-glycero-3-phosphoglycerol octadec-11-enoyl => H+ + Glycerophosphoglycerol + octadecenoate in the cytosol. Lysophospholipase L1 (2-acylglycerophosphoglycerol, n-C18:1) (periplasm) (EC 3.1.1.5), no gene assigned.
- Glycerol-3-phosphate + Palmitoyl-CoA => CoA + 1-hexadecanoyl-sn-glycerol 3-phosphate in the cytosol. palmitoyl-glycerol-3-phosphate O-acyltransferase (EC 2.3.1.15), no gene assigned.
- Palmitoyl-CoA + 1-hexadecanoyl-sn-glycerol 3-phosphate => CoA + 1,2-dihexadecanoyl-sn-glycerol 3-phosphate in the cytosol. palmitoyl-1-acylglycerol-3-phosphate O-acyltransferase (EC 2.3.1.51), no gene assigned.
- CTP + 1,2-dihexadecanoyl-sn-glycerol 3-phosphate <=> PPi + CDP-1,2-dihexadecanoylglycerol in the cytosol. CDP-diacylglycerol synthetase (n-C16:0) (EC 2.7.7.41), no gene assigned.
- L-Serine + CDP-1,2-dihexadecanoylglycerol => CMP + H+ + phosphatidylserine dihexadecanoyl in the cytosol. Phosphatidylserine syntase (n-C16:0) (EC 2.7.8.8), no gene assigned.
- H2O + 1,2-dihexadecanoyl-sn-glycerol 3-phosphate => H+ + Palmitate + 2-hexadecanoyl-sn-glycerol 3-phosphate in the cytosol. Phospholipase A1 (phosphatidate, n-C16:0) (periplasm) (EC 3.1.1.32), no gene assigned.
- H2O + 2-hexadecanoyl-sn-glycerol 3-phosphate => H+ + Glycerol-3-phosphate + Palmitate in the cytosol. Lysophospholipase L2 (2-acylglycerophosphotidate, n-C16:0) (EC 3.1.1.5), no gene assigned.
- Glycerol-3-phosphate + Myristoyl-CoA => CoA + 1-tetradecanoyl-sn-glycerol 3-phosphate in the cytosol. myristoyl-glycerol-3-phosphate O-acyltransferase (EC 2.3.1.15), no gene assigned.
- Myristoyl-CoA + 1-tetradecanoyl-sn-glycerol 3-phosphate => CoA + 1,2-ditetradecanoyl-sn-glycerol 3-phosphate in the cytosol. myristoyl-1-acylglycerol-3-phosphate O-acyltransferase (EC 2.3.1.51), no gene assigned.
- CTP + 1,2-ditetradecanoyl-sn-glycerol 3-phosphate <=> PPi + CDP-1,2-ditetradecanoylglycerol in the cytosol. CDP-diacylglycerol synthetase (n-C14:0) (EC 2.7.7.41), no gene assigned.
- L-Serine + CDP-1,2-ditetradecanoylglycerol => CMP + H+ + phosphatidylserine ditetradecanoyl in the cytosol. Phosphatidylserine syntase (n-C14:0) (EC 2.7.8.8), no gene assigned.
- H2O + 1,2-ditetradecanoyl-sn-glycerol 3-phosphate => H+ + Myristic acid + 2-tetradecanoyl-sn-glycerol 3-phosphate in the cytosol. Phospholipase A1 (phosphatidate, n-C14:0) (periplasm) (EC 3.1.1.32), no gene assigned.
- H2O + 2-tetradecanoyl-sn-glycerol 3-phosphate => H+ + Glycerol-3-phosphate + Myristic acid in the cytosol. Lysophospholipase L2 (2-acylglycerophosphotidate, n-C14:0) (EC 3.1.1.5), no gene assigned.
- Glycerol-3-phosphate + fa11coa => CoA + 1-isoheptadecanoyl-sn-glycerol 3-phosphate in the cytosol. isoheptadecanoyl-glycerol-3-phosphate O-acyltransferase (EC 2.3.1.15), no gene assigned.
- fa11coa + 1-isoheptadecanoyl-sn-glycerol 3-phosphate => CoA + 1,2-diisoheptadecanoyl-sn-glycerol 3-phosphate in the cytosol. isoheptadecanoyl-1-acylglycerol-3-phosphate O-acyltransferase (EC 2.3.1.51), no gene assigned.
- CTP + 1,2-diisoheptadecanoyl-sn-glycerol 3-phosphate <=> PPi + CDP-1,2-diisoheptadecanoylglycerol in the cytosol. isoheptadecanoyl-phosphatidate cytidylyltransferase (EC 2.7.7.41), no gene assigned.
- L-Serine + CDP-1,2-diisoheptadecanoylglycerol => CMP + H+ + Diisoheptadecanoylphosphatidylserine in the cytosol. isoheptadecanoyl-CDPdiacylglycerol-serine O-phosphatidyltransferase (EC 2.7.8.8), no gene assigned.
- Glycerol-3-phosphate + CDP-1,2-diisoheptadecanoylglycerol => CMP + Diisoheptadecanoylphosphatidylglycerophosphate in the cytosol. isoheptadecanoyl-CDPdiacylglycerol:sn-glycerol-3-phosphate 3-phosphatidyltransferase (EC 2.7.8.5), no gene assigned.
- H2O + Diisoheptadecanoylphosphatidylglycerophosphate => Phosphate + H+ + Diisoheptadecanoylphosphatidylglycerol in the cytosol. isoheptadecanoyl-Phosphatidylglycerophosphate phosphohydrolase (EC 3.1.3.27), no gene assigned.
- Glycerol-3-phosphate + fa12coa => CoA + 1-anteisoheptadecanoyl-sn-glycerol 3-phosphate in the cytosol. anteisoheptadecanoyl-glycerol-3-phosphate O-acyltransferase (EC 2.3.1.15), no gene assigned.
- fa12coa + 1-anteisoheptadecanoyl-sn-glycerol 3-phosphate => CoA + 1,2-dianteisoheptadecanoyl-sn-glycerol 3-phosphate in the cytosol. anteisoheptadecanoyl-1-acylglycerol-3-phosphate O-acyltransferase (EC 2.3.1.51), no gene assigned.
- CTP + 1,2-dianteisoheptadecanoyl-sn-glycerol 3-phosphate <=> PPi + CDP-1,2-dianteisoheptadecanoylglycerol in the cytosol. anteisoheptadecanoyl-phosphatidate cytidylyltransferase (EC 2.7.7.41), no gene assigned.
- L-Serine + CDP-1,2-dianteisoheptadecanoylglycerol => CMP + H+ + Dianteisoheptadecanoylphosphatidylserine in the cytosol. anteisoheptadecanoyl-CDPdiacylglycerol-serine O-phosphatidyltransferase (EC 2.7.8.8), no gene assigned.
- Glycerol-3-phosphate + CDP-1,2-dianteisoheptadecanoylglycerol => CMP + Dianteisoheptadecanoylphosphatidylglycerophosphate in the cytosol. anteisoheptadecanoyl-CDPdiacylglycerol:sn-glycerol-3-phosphate 3-phosphatidyltransferase (EC 2.7.8.5), no gene assigned.
- H2O + Dianteisoheptadecanoylphosphatidylglycerophosphate => Phosphate + H+ + Dianteisoheptadecanoylphosphatidylglycerol in the cytosol. anteisoheptadecanoyl-Phosphatidylglycerophosphate phosphohydrolase (EC 3.1.3.27), no gene assigned.
- Glycerol-3-phosphate + fa1coa => CoA + 1-isotetradecanoyl-sn-glycerol 3-phosphate in the cytosol. isotetradecanoyl-glycerol-3-phosphate O-acyltransferase (EC 2.3.1.15), no gene assigned.
- fa1coa + 1-isotetradecanoyl-sn-glycerol 3-phosphate => CoA + 1,2-diisotetradecanoyl-sn-glycerol 3-phosphate in the cytosol. isotetradecanoyl-1-acylglycerol-3-phosphate O-acyltransferase (EC 2.3.1.51), no gene assigned.
- CTP + 1,2-diisotetradecanoyl-sn-glycerol 3-phosphate <=> PPi + CDP-1,2-diisotetradecanoylglycerol in the cytosol. isotetradecanoyl-phosphatidate cytidylyltransferase (EC 2.7.7.41), no gene assigned.
- L-Serine + CDP-1,2-diisotetradecanoylglycerol => CMP + H+ + Diisotetradecanoylphosphatidylserine in the cytosol. isotetradecanoyl-CDPdiacylglycerol-serine O-phosphatidyltransferase (EC 2.7.8.8), no gene assigned.
- Glycerol-3-phosphate + CDP-1,2-diisotetradecanoylglycerol => CMP + Diisotetradecanoylphosphatidylglycerophosphate in the cytosol. isotetradecanoyl-CDPdiacylglycerol:sn-glycerol-3-phosphate 3-phosphatidyltransferase (EC 2.7.8.5), no gene assigned.
- H2O + Diisotetradecanoylphosphatidylglycerophosphate => Phosphate + H+ + Diisotetradecanoylphosphatidylglycerol in the cytosol. isotetradecanoyl-Phosphatidylglycerophosphate phosphohydrolase (EC 3.1.3.27), no gene assigned.
- Glycerol-3-phosphate + fa3coa => CoA + 1-isopentadecanoyl-sn-glycerol 3-phosphate in the cytosol. isopentadecanoyl-glycerol-3-phosphate O-acyltransferase (EC 2.3.1.15), no gene assigned.
- fa3coa + 1-isopentadecanoyl-sn-glycerol 3-phosphate => CoA + 1,2-diisopentadecanoyl-sn-glycerol 3-phosphate in the cytosol. isopentadecanoyl-1-acylglycerol-3-phosphate O-acyltransferase (EC 2.3.1.51), no gene assigned.
- CTP + 1,2-diisopentadecanoyl-sn-glycerol 3-phosphate <=> PPi + CDP-1,2-diisopentadecanoylglycerol in the cytosol. isopentadecanoyl-phosphatidate cytidylyltransferase (EC 2.7.7.41), no gene assigned.
- L-Serine + CDP-1,2-diisopentadecanoylglycerol => CMP + H+ + Diisopentadecanoylphosphatidylserine in the cytosol. isopentadecanoyl-CDPdiacylglycerol-serine O-phosphatidyltransferase (EC 2.7.8.8), no gene assigned.
- Glycerol-3-phosphate + CDP-1,2-diisopentadecanoylglycerol => CMP + Diisopentadecanoylphosphatidylglycerophosphate in the cytosol. isopentadecanoyl-CDPdiacylglycerol:sn-glycerol-3-phosphate 3-phosphatidyltransferase (EC 2.7.8.5), no gene assigned.
- H2O + Diisopentadecanoylphosphatidylglycerophosphate => Phosphate + H+ + Diisopentadecanoylphosphatidylglycerol in the cytosol. isopentadecanoyl-Phosphatidylglycerophosphate phosphohydrolase (EC 3.1.3.27), no gene assigned.
- Glycerol-3-phosphate + fa4coa => CoA + 1-anteisopentadecanoyl-sn-glycerol 3-phosphate in the cytosol. anteisopentadecanoyl-glycerol-3-phosphate O-acyltransferase (EC 2.3.1.15), no gene assigned.
- fa4coa + 1-anteisopentadecanoyl-sn-glycerol 3-phosphate => CoA + 1,2-dianteisopentadecanoyl-sn-glycerol 3-phosphate in the cytosol. anteisopentadecanoyl-1-acylglycerol-3-phosphate O-acyltransferase (EC 2.3.1.51), no gene assigned.
- CTP + 1,2-dianteisopentadecanoyl-sn-glycerol 3-phosphate <=> PPi + CDP-1,2-dianteisopentadecanoylglycerol in the cytosol. anteisopentadecanoyl-phosphatidate cytidylyltransferase (EC 2.7.7.41), no gene assigned.
- L-Serine + CDP-1,2-dianteisopentadecanoylglycerol => CMP + H+ + Dianteisopentadecanoylphosphatidylserine in the cytosol. anteisopentadecanoyl-CDPdiacylglycerol-serine O-phosphatidyltransferase (EC 2.7.8.8), no gene assigned.
- Glycerol-3-phosphate + CDP-1,2-dianteisopentadecanoylglycerol => CMP + Dianteisopentadecanoylphosphatidylglycerophosphate in the cytosol. anteisopentadecanoyl-CDPdiacylglycerol:sn-glycerol-3-phosphate 3-phosphatidyltransferase (EC 2.7.8.5), no gene assigned.
- H2O + Dianteisopentadecanoylphosphatidylglycerophosphate => Phosphate + H+ + Dianteisopentadecanoylphosphatidylglycerol in the cytosol. anteisopentadecanoyl-Phosphatidylglycerophosphate phosphohydrolase (EC 3.1.3.27), no gene assigned.
- Glycerol-3-phosphate + fa6coa => CoA + 1-isohexadecanoyl-sn-glycerol 3-phosphate in the cytosol. isohexadecanoyl-glycerol-3-phosphate O-acyltransferase (EC 2.3.1.15), no gene assigned.
- fa6coa + 1-isohexadecanoyl-sn-glycerol 3-phosphate => CoA + 1,2-diisohexadecanoyl-sn-glycerol 3-phosphate in the cytosol. isohexadecanoyl-1-acylglycerol-3-phosphate O-acyltransferase (EC 2.3.1.51), no gene assigned.
- CTP + 1,2-diisohexadecanoyl-sn-glycerol 3-phosphate <=> PPi + CDP-1,2-diisohexadecanoylglycerol in the cytosol. isohexadecanoyl-phosphatidate cytidylyltransferase (EC 2.7.7.41), no gene assigned.
- L-Serine + CDP-1,2-diisohexadecanoylglycerol => CMP + H+ + Diisohexadecanoylphosphatidylserine in the cytosol. isohexadecanoyl-CDPdiacylglycerol-serine O-phosphatidyltransferase (EC 2.7.8.8), no gene assigned.
- Glycerol-3-phosphate + CDP-1,2-diisohexadecanoylglycerol => CMP + Diisohexadecanoylphosphatidylglycerophosphate in the cytosol. isohexadecanoyl-CDPdiacylglycerol:sn-glycerol-3-phosphate 3-phosphatidyltransferase (EC 2.7.8.5), no gene assigned.
- H2O + Diisohexadecanoylphosphatidylglycerophosphate => Phosphate + H+ + Diisohexadecanoylphosphatidylglycerol in the cytosol. isohexadecanoyl-Phosphatidylglycerophosphate phosphohydrolase (EC 3.1.3.27), no gene assigned.
- H2O + 1,2-ditetradecanoyl-sn-glycerol 3-phosphate => H+ + Myristic acid + 1-tetradecanoyl-sn-glycerol 3-phosphate in the cytosol. Phospholipase A2 (phosphatidate, n-C14:0) (periplasm) (EC 3.1.1.4), no gene assigned.
- H2O + 1,2-dihexadecanoyl-sn-glycerol 3-phosphate => H+ + Palmitate + 1-hexadecanoyl-sn-glycerol 3-phosphate in the cytosol. Phospholipase A2 (phosphatidate, n-C16:0) (periplasm) (EC 3.1.1.4), no gene assigned.
- H2O + 2-Acyl-sn-glycero-3-phosphoethanolamine octadec-11-enoyl => H+ + Glycerophosphoethanolamine + octadecenoate in the cytosol. Lysophospholipase L2 (2-acylglycerophosphoethanolamine, n-C18:1) (EC 3.1.1.5), no gene assigned.
- H2O + phosphatidylethanolamine dioctadec-11-enoyl => H+ + L-2-Lysophosphatidylethanolamine + octadecenoate in the cytosol. Phospholipase A2 (phosphatidylethanolamine, n-C18:1) (periplasm) (EC 3.1.1.4), no gene assigned.
- 2 H+ + phosphatidylserine dioctadec-11-enoyl <=> CO2 + phosphatidylethanolamine dioctadec-11-enoyl in the cytosol. Phosphatidylserine decarboxylase (n-C18:1) (EC 4.1.1.65), no gene assigned.
- H2O + 2-octadecanoyl-sn-glycerol 3-phosphate => H+ + Glycerol-3-phosphate + ocdca in the cytosol. Lysophospholipase L2 (2-acylglycerophosphotidate, n-C18:0) (EC 3.1.1.5), no gene assigned.
- H2O + 1,2-dioctadecanoyl-sn-glycerol 3-phosphate => H+ + ocdca + 1-octadecanoyl-sn-glycerol 3-phosphate in the cytosol. Phospholipase A2 (phosphatidate, n-C18:0) (periplasm) (EC 3.1.1.4), no gene assigned.
- H2O + 1-octadecanoyl-sn-glycerol 3-phosphate => H+ + Glycerol-3-phosphate + ocdca in the cytosol. Lysophospholipase L1 (2-acylglycerophosphotidate, n-C18:0) (periplasm) (EC 3.1.1.5), no gene assigned.
- H2O + 1-Acyl-sn-glycero-3-phosphoglycerol octadecanoyl => H+ + ocdca + Glycerophosphoglycerol in the cytosol. Lysophospholipase L1 (2-acylglycerophosphoglycerol, n-C18:0) (periplasm) (EC 3.1.1.5), no gene assigned.
- H2O + 2-Acyl-sn-glycero-3-phosphoethanolamine (n-C18:0) => H+ + Glycerophosphoethanolamine + ocdca in the cytosol. Lysophospholipase L2 (2-acylglycerophosphoethanolamine, n-C18:0) (EC 3.1.1.5), no gene assigned.
- 2 H+ + phosphatidylserine dioctadecanoyl <=> CO2 + phosphatidylethanolamine dioctadecanoyl in the cytosol. Phosphatidylserine decarboxylase (n-C18:0) (EC 4.1.1.65), no gene assigned.
- H2O + 2-Acyl-sn-glycero-3-phosphoglycerol octadecanoyl => H+ + ocdca + Glycerophosphoglycerol in the cytosol. Lysophospholipase L2 (2-acylglycerophosphoglycerol, n-C18:0) (EC 3.1.1.5), no gene assigned.
- L-Serine + CDP-1,2-dioctadecanoylglycerol => CMP + H+ + phosphatidylserine dioctadecanoyl in the cytosol. Phosphatidylserine syntase (n-C18:0) (EC 2.7.8.8), no gene assigned.
- ATP + CoA + H+ + ddca => PPi + AMP + Lauroyl-CoA in the cytosol. fatty-acid-CoA ligase (dodecanoate transport via vectoral Co-A coupling) (EC 6.2.1.3), no gene assigned.
- H2O + 1-tetradec-7-enoyl-sn-glycerol 3-phosphate => H+ + Glycerol-3-phosphate + tetradecenoate in the cytosol. Lysophospholipase L1 (2-acylglycerophosphotidate, n-C14:1) (periplasm) (EC 3.1.1.5), no gene assigned.
- CTP + 1,2-dioctadec-11-enoyl-sn-glycerol 3-phosphate <=> PPi + CDP-1,2-dioctadec-11-enoylglycerol in the cytosol. CDP-diacylglycerol synthetase (n-C18:1) (EC 2.7.7.41), no gene assigned.
- L-Serine + CDP-1,2-dioctadec-11-enoylglycerol => CMP + H+ + phosphatidylserine dioctadec-11-enoyl in the cytosol. Phosphatidylserine syntase (n-C18:1) (EC 2.7.8.8), no gene assigned.
- H2O + 1,2-dioctadec-11-enoyl-sn-glycerol 3-phosphate => H+ + octadecenoate + 2-octadec-11-enoyl-sn-glycerol 3-phosphate in the cytosol. Phospholipase A1 (phosphatidate, n-C18:1) (periplasm) (EC 3.1.1.32), no gene assigned.
- H2O + 2-octadec-11-enoyl-sn-glycerol 3-phosphate => H+ + Glycerol-3-phosphate + octadecenoate in the cytosol. Lysophospholipase L2 (2-acylglycerophosphotidate, n-C18:1) (EC 3.1.1.5), no gene assigned.
- H2O + 1,2-dioctadec-11-enoyl-sn-glycerol 3-phosphate => H+ + octadecenoate + 1-octadec-11-enoyl-sn-glycerol 3-phosphate in the cytosol. Phospholipase A2 (phosphatidate, n-C18:1) (periplasm) (EC 3.1.1.4), no gene assigned.
- H2O + Octadecenoyl-ACP => H+ + ACP + octadecenoate in the cytosol. fatty-acyl-ACP hydrolase (EC 3.1.2.14), no gene assigned.
- CTP + 1,2-dihexadec-9-enoyl-sn-glycerol 3-phosphate <=> PPi + CDP-1,2-dihexadec-9-enoylglycerol in the cytosol. CDP-diacylglycerol synthetase (n-C16:1) (EC 2.7.7.41), no gene assigned.
- L-Serine + CDP-1,2-dihexadec-9-enoylglycerol => CMP + H+ + phosphatidylserine dihexadec-9-enoyl in the cytosol. Phosphatidylserine syntase (n-C16:1) (EC 2.7.8.8), no gene assigned.
- H2O + 1,2-dihexadec-9-enoyl-sn-glycerol 3-phosphate => H+ + hexadecenoate + 2-hexadec-9-enoyl-sn-glycerol 3-phosphate in the cytosol. Phospholipase A1 (phosphatidate, n-C16:1) (periplasm) (EC 3.1.1.32), no gene assigned.
- H2O + 2-hexadec-9-enoyl-sn-glycerol 3-phosphate => H+ + Glycerol-3-phosphate + hexadecenoate in the cytosol. Lysophospholipase L2 (2-acylglycerophosphotidate, n-C16:1) (EC 3.1.1.5), no gene assigned.
- H2O + 1,2-dihexadec-9-enoyl-sn-glycerol 3-phosphate => H+ + hexadecenoate + 1-hexadec-9-enoyl-sn-glycerol 3-phosphate in the cytosol. Phospholipase A2 (phosphatidate, n-C16:1) (periplasm) (EC 3.1.1.4), no gene assigned.
- H2O + Hexadecenoyl-ACP => H+ + ACP + hexadecenoate in the cytosol. fatty-acyl-ACP hydrolase (EC 3.1.2.14), no gene assigned.
- CTP + 1,2-ditetradec-7-enoyl-sn-glycerol 3-phosphate <=> PPi + CDP-1,2-ditetradec-7-enoylglycerol in the cytosol. CDP-diacylglycerol synthetase (n-C14:1) (EC 2.7.7.41), no gene assigned.
- L-Serine + CDP-1,2-ditetradec-7-enoylglycerol => CMP + H+ + phosphatidylserine ditetradec-7-enoyl in the cytosol. Phosphatidylserine syntase (n-C14:1) (EC 2.7.8.8), no gene assigned.
- H2O + 1,2-ditetradec-7-enoyl-sn-glycerol 3-phosphate => H+ + tetradecenoate + 2-tetradec-7-enoyl-sn-glycerol 3-phosphate in the cytosol. Phospholipase A1 (phosphatidate, n-C14:1) (periplasm) (EC 3.1.1.32), no gene assigned.
- H2O + 2-tetradec-7-enoyl-sn-glycerol 3-phosphate => H+ + Glycerol-3-phosphate + tetradecenoate in the cytosol. Lysophospholipase L2 (2-acylglycerophosphotidate, n-C14:1) (EC 3.1.1.5), no gene assigned.
- H2O + 1,2-ditetradec-7-enoyl-sn-glycerol 3-phosphate => H+ + tetradecenoate + 1-tetradec-7-enoyl-sn-glycerol 3-phosphate in the cytosol. Phospholipase A2 (phosphatidate, n-C14:1) (periplasm) (EC 3.1.1.4), no gene assigned.
- H2O + Tetradecenoyl-ACP => H+ + ACP + tetradecenoate in the cytosol. fatty-acyl-ACP hydrolase (EC 3.1.2.14), no gene assigned.
- H2O + 1,2-didodecanoyl-sn-glycerol 3-phosphate => H+ + ddca + 2-dodecanoyl-sn-glycerol 3-phosphate in the cytosol. Phospholipase A1 (phosphatidate, n-C12:0) (periplasm) (EC 3.1.1.32), no gene assigned.
- H2O + 2-dodecanoyl-sn-glycerol 3-phosphate => H+ + Glycerol-3-phosphate + ddca in the cytosol. Lysophospholipase L2 (2-acylglycerophosphotidate, n-C12:0) (EC 3.1.1.5), no gene assigned.
- H2O + 1,2-didodecanoyl-sn-glycerol 3-phosphate => H+ + ddca + 1-dodecanoyl-sn-glycerol 3-phosphate in the cytosol. Phospholipase A2 (phosphatidate, n-C12:0) (periplasm) (EC 3.1.1.4), no gene assigned.
- H2O + 1-Acyl-sn-glycero-3-phosphoglycerol dodecanoyl => H+ + ddca + Glycerophosphoglycerol in the cytosol. Lysophospholipase L1 (2-acylglycerophosphoglycerol, n-C12:0) (periplasm) (EC 3.1.1.5), no gene assigned.
- H2O + 2-Acyl-sn-glycero-3-phosphoethanolamine dodecanoyl => H+ + Glycerophosphoethanolamine + ddca in the cytosol. Lysophospholipase L2 (2-acylglycerophosphoethanolamine, n-C12:0) (EC 3.1.1.5), no gene assigned.
- H2O + phosphatidylethanolamine didodecanoyl => H+ + ddca + 1-Acyl-sn-glycero-3-phosphoethanolamine dodecanoyl in the cytosol. Phospholipase A2 (phosphatidylethanolamine, n-C12:0) (periplasm) (EC 3.1.1.4), no gene assigned.
- H2O + 1-Acyl-sn-glycero-3-phosphoethanolamine dodecanoyl => H+ + Glycerophosphoethanolamine + ddca in the cytosol. Lysophospholipase L1 (2-acylglycerophosphoethanolamine, n-C12:0) (periplasm) (EC 3.1.1.5), no gene assigned.
- 2 H+ + phosphatidylserine didodecanoyl <=> CO2 + phosphatidylethanolamine didodecanoyl in the cytosol. Phosphatidylserine decarboxylase (n-C12:0) (EC 4.1.1.65), no gene assigned.
- H2O + 2-Acyl-sn-glycero-3-phosphoglycerol dodecanoyl => H+ + ddca + Glycerophosphoglycerol in the cytosol. Lysophospholipase L2 (2-acylglycerophosphoglycerol, n-C12:0) (EC 3.1.1.5), no gene assigned.
- L-Serine + CDP-1,2-didodecanoylglycerol => CMP + H+ + phosphatidylserine didodecanoyl in the cytosol. Phosphatidylserine syntase (n-C12:0) (EC 2.7.8.8), no gene assigned.
- CTP + flavodoxin (reduced) <=> H2O + dCTP + flavodoxin (oxidized) in the cytosol. ribonucleoside-triphosphate reductase (CTP) (flavodoxin), no gene assigned.
- NADPH + H+ + flavodoxin (oxidized) <=> NADP + flavodoxin (reduced) in the cytosol. flavodoxin reductase (NADPH) (EC 1.18.1.2), no gene assigned.
- ATP + flavodoxin (reduced) <=> H2O + dATP + flavodoxin (oxidized) in the cytosol. ribonucleoside-triphosphate reductase (ATP) (flavodoxin), no gene assigned.
- H+ + dATP + 3-Phosphoglycerate <=> dADP + 1,3-Bisphospho-D-glycerate in the cytosol. rxn90003 (EC 2.7.2.3), no gene assigned.
- H+ + 3-Phosphoglycerate + dGTP <=> 1,3-Bisphospho-D-glycerate + dGDP in the cytosol. rxn90002 (EC 2.7.2.3), no gene assigned.
- CTP + Mevalonic acid => CDP + 5-phosphomevalonate in the cytosol. mevalonate kinase (ctp) (EC 2.7.1.36), no gene assigned.
- CTP + L-Cysteine + 4-phosphopantothenate => Phosphate + H+ + CDP + (R)-4'-Phosphopantothenoyl-L-cysteine in the cytosol. phosphopantothenate-cysteine ligase (EC 6.3.2.5), no gene assigned.
- D-glucose-6-phosphate <=> D-fructose-6-phosphate in the cytosol. D-Glucose-6-phosphate ketol-isomerase (EC 5.3.1.9), no gene assigned.
- H2O + Glycerophosphodiester => Alcohol + Glycerol-3-phosphate in the cytosol. Glycerophosphodiester glycerophosphohydrolase (EC 3.1.4.46), no gene assigned.
- NAD + CoA + 3-Oxo-2-methylpropanoate => NADH + CO2 + Propionyl-CoA in the cytosol. 2-Methyl-3-oxopropanoate:NAD+ oxidoreductase (CoA-propanoylating) (EC 1.2.1.27), no gene assigned.
- H2O + sn-glycero-3-Phospho-1-inositol => Glycerol-3-phosphate + L-Inositol in the cytosol. sn-Glycero-3-phospho-1-inositol glycerophosphohydrolase (EC 3.1.4.44, 3.1.4.46), no gene assigned.
- 5-10-Methylenetetrahydrofolate + FADH2 <=> FAD + 5-Methyltetrahydrofolate in the cytosol. 5-Methyltetrahyfrofolate:(acceptor) oxidoreductase (EC 1.5.1.20, 1.7.99.5), no gene assigned.
- H2O + S-Ribosylhomocysteine => D-Ribose + Homocysteine in the cytosol. S-(5-deoxy-D-ribos-5-yl)-L-homocysteine homocysteine-lyase (EC 4.4.1.21), no gene assigned.
- H2O + Nebularine <=> D-Ribose + Purine in the cytosol. N-D-ribosylpurine ribohydrolase (EC 3.2.2.1), no gene assigned.
- Phosphate + H+ + Nebularine <=> Purine + Ribose 1-phosphate in the cytosol. Purine nucleoside:orthophosphate ribosyltransferase (EC 2.4.2.1), no gene assigned.
- Citrate <=> Isocitrate in the cytosol. citrate hydro-lyase (EC 4.2.1.3), no gene assigned.
- H2O + Lactose-6-phosphate => Phosphate + H+ + LACT in the cytosol. Lactose 6-phosphate galactohydrolase (EC 3.2.1.23), no gene assigned.
- H2O + LACT => D-Glucose + Galactose in the cytosol. Lactose galactohydrolase (EC 3.2.1.108, 3.2.1.23), no gene assigned.
- Maltose + Maltohexaose <=> D-Glucose + Maltoheptaose in the cytosol. Amylomaltase (maltohexaose) (EC 2.4.1.25), no gene assigned.
- ATP + D-Glucose => ADP + beta-D-Glucose 6-phosphate in the cytosol. Glucokinase (EC 2.7.1.2), no gene assigned.
- H2O + alpha-Methyl-D-glucoside <=> D-Glucose + Methanol in the cytosol. beta-glucosidase (methyl-alpha-D-glucoside) (EC 3.2.1.21), no gene assigned.
- H2O + beta-Methylglucoside <=> D-Glucose + Methanol in the cytosol. beta-glucosidase (EC 3.2.1.21), no gene assigned.
- H2O + Protein glutamate methyl ester <=> H+ + Methanol + Protein glutamate in the cytosol. Protein-L-glutamate-O4-methyl-ester acylhydrolase (EC 3.1.1.61), no gene assigned.
- S-Adenosyl-L-methionine + Protein glutamate => S-Adenosyl-homocysteine + Protein glutamate methyl ester in the cytosol. S-Adenosyl-L-methionine:protein-L-glutamate O-methyltransferase (EC 2.1.1.80), no gene assigned.
- beta D-Galactose <=> Galactose in the cytosol. aldose-1-epimerase (EC 5.1.3.3), no gene assigned.
- NADH + H+ + 2-Butenoate => NAD + Butyrate in the cytosol. butanoate:NAD+ delta2-oxidoreductase (EC 1.3.1.31), no gene assigned.
- H2O + Brachiose => 2 D-Glucose in the cytosol. Isomaltose 6-alpha-D-glucanohydrolase (EC 3.2.1.10), no gene assigned.
- NADH + H+ + 3-Oxo-2-methylpropanoate => NAD + 3-Hydroxyisobutyrate in the cytosol. 3-Hydroxy-2-methylpropanoate:NAD+ oxidoreductase (EC 1.1.1.31, 1.1.1.35), no gene assigned.
- H2O + N-D-Ribosylpyrimidine => H+ + D-Ribose + Pyrimidine in the cytosol. N-D-Ribosylpyrimidine ribohydrolase (EC 3.2.2.8), no gene assigned.
- ATP + Streptomycin => PPi + 3''-Adenylylstreptomycin in the cytosol. ATP:streptomycin 3''-adenylyltransferase (EC 2.7.7.47), no gene assigned.
- H2O + NTP => Phosphate + H+ + NDP in the cytosol. NTP phosphohydrolase (EC 3.6.1.15), no gene assigned.
- NADPH + H+ + 5-Dehydroshikimate => NADP + Shikimate in the cytosol. Shikimate:NADP+ 5-oxidoreductase (EC 1.1.1.25), no gene assigned.
- H2O + Oleate => (R)-10-Hydroxystearate in the cytosol. (R)-10-Hydroxystearate 10-hydro-lyase (EC 4.2.1.53), no gene assigned.
- H2O + D-O-Phosphoserine => Phosphate + H+ + D-Serine in the cytosol. D-O-Phosphoserine phosphohydrolase (EC 3.1.3.3), no gene assigned.
- dTDPglucose <=> dTDP-galactose in the cytosol. dTDPglucose 4-epimerase (EC 5.1.3.2), no gene assigned.
- H2O + 3'-Ribonucleotide => Phosphate + H+ + Ribonucleoside in the cytosol. 3'-Ribonucleotide phosphohydrolase (EC 3.1.3.6), no gene assigned.
- 2-Oxoglutarate + 4-Hydroxy-L-glutamate <=> L-Glutamate + 4-Hydroxy-2-oxoglutarate in the cytosol. 4-Hydroxy-L-glutamate:2-oxoglutarate aminotransferase (EC 2.6.1.23, 2.6.1.1), no gene assigned.
- ATP + L-Glutamate + 10-Formyltetrahydrofolate => ADP + Phosphate + H+ + 10-Formyl-THF-L-glutamate in the cytosol. 10-Formyltetrahydrofolate:L-glutamate ligase (ADP-forming) (EC 6.3.2.12, 6.3.2.17), no gene assigned.
- ATP + L-Glutamate + 10-Formyl-THF-L-glutamate => ADP + Phosphate + H+ + 10-Formyl-THF-polyglutamate in the cytosol. 10-Formyltetrahydrofolyl L-glutamate:L-glutamate gamma-ligase (EC 6.3.2.17), no gene assigned.
- H2O + 2',3'-Cyclic nucleotide => Nucleoside 3'-phosphate in the cytosol. Nucleoside-2',3'-cyclic-phosphate 3'-nucleotidohydrolase (EC 3.1.4.16), no gene assigned.
- H2O + Galactosylglycerol => Glycerol + Galactose in the cytosol. Galactosylglycerol galactohydrolase (EC 3.2.1.23), no gene assigned.
- H2O + Digalactosylceramide => Galactose + Cerebroside in the cytosol. Digalactosylceramide galactohydrolase (EC 3.2.1.22), no gene assigned.
- H2O + N-Acetylmuramoyl-Ala <=> L-Alanine + N-Acetyl-D-muramoate in the cytosol. N-Acetylmuramoyl-Ala amidohydrolase (EC 3.5.1.28), no gene assigned.
- H2O + N-Acetylmuramoyl-Ala <=> L-Alanine + N-Acetylmuramate in the cytosol. N-Acetylmuramoyl-Ala amidohydrolase (EC 3.5.1.28), no gene assigned.
- H2O + Globoside => N-Acetyl-D-chondrosamine + Trihexosylceramide in the cytosol. Trihexosylceramide N-acetylhexosaminohydrolase (EC 3.2.1.52), no gene assigned.
- 3-Phospho-D-erythronate <=> H2O + Phosphoenol-4-deoxy-3-tetrulosonate in the cytosol. 3-Phospho-D-erythronate hydro-lyase (EC 4.2.1.11), no gene assigned.
- NADP + Phosphate + L-Glutamate1-semialdehyde <=> NADPH + L-Glutamyl 1-phosphate in the cytosol. (S)-4-Amino-5-oxopentanoate:NADP+ 5-oxidoreductase (EC 1.2.1.41), no gene assigned.
- H2O + ATP + Selenomethionine <=> Phosphate + PPi + Se-Adenosylselenomethionine in the cytosol. ATP:L-methione S-adenosyltransferase (EC 2.5.1.6), no gene assigned.
- NADPH + H+ + GDP-4-oxo-L-rhamnose => NADP + GDP-L-rhamnose in the cytosol. dTDP-6-deoxy-L-mannose:NADP+ 4-oxidoreductase (EC 1.1.1.133), no gene assigned.
- NAD + 5beta-Cholestane-3alpha,7alpha,26-triol <=> NADH + H+ + 3alpha,7alpha-Dihydroxy-5beta-cholestan-26-al in the cytosol. rxn03282 (EC 1.1.1.1), no gene assigned.
- H2O + Se-Adenosylselenohomocysteine <=> Adenosine + Selenohomocysteine in the cytosol. Se-Adenosylselenohomocysteine hydrolase (EC 3.3.1.1), no gene assigned.
- 2 H2O + 4 H+ + Bilirubin-bisglucuronoside => 2 Glucuronate + D-Urobilinogen in the cytosol. Bilirubin beta-diglucuronide glucuronosohydrolase (EC 3.2.1.31), no gene assigned.
- 2 H2O + 6 H+ + Bilirubin-bisglucuronoside + Donor <=> 2 Glucuronate + D-Urobilinogen + Oxidized donor in the cytosol. Bilirubin beta-diglucuronide glucuronosohydrolase (EC 1.-.-.-, 3.2.1.31), no gene assigned.
- ATP + NH3 + Undecaprenyl-diphospho-N-acetylmuramoyl--N-acetylglucosamine-L-ala-D-glu-meso-2-6-diaminopimeloyl-D-ala-D-ala => ADP + Phosphate + H+ + Undecaprenyl-diphospho-N-acetylmuramoyl-(N-acetylglucosamine)-L-alanyl-D-glutaminyl-meso-2,6-diaminopimeloyl-D-alanyl-D-alanine in the cytosol. Undecaprenyl-diphospho-N-acetylmuramoyl-(N-acetylglucosamine)- (EC 6.3.1.2), no gene assigned.
- H2O + GA1 => Galactose + GA2 in the cytosol. Gal-beta1->3GalNAc-beta1->4Gal-beta1->4Glc-beta1->1'Cer (EC 3.2.1.23), no gene assigned.
- H2O + GA2 => N-Acetyl-D-chondrosamine + LacCer in the cytosol. beta-D-Galactosyl-1,4-beta-D-glucosylceramide (EC 3.2.1.52), no gene assigned.
- H2O + GQ1 => Neu5Ac + GT1b in the cytosol. Acylneuraminyl hydrolase (EC 3.2.1.18), no gene assigned.
- H2O + GT1b => Neu5Ac + GD1b in the cytosol. rxn03467 (EC 3.2.1.18), no gene assigned.
- trans-3-Chloro-2-propene-1-ol => 2 H+ + 3-Chloroallyl aldehyde in the cytosol. rxn03548 (EC 1.1.1.1), no gene assigned.
- cis-3-Chloro-2-propene-1-ol => 2 H+ + 3-Chloroallyl aldehyde in the cytosol. rxn03549 (EC 1.1.1.1), no gene assigned.
- Phosphate + H+ + Lacto-N-biose <=> N-Acetyl-D-glucosamine + D-Galactose 1-phosphate in the cytosol. beta-D-Galactopyranosyl-(13)-N-acetyl-D-hexosamine:phosphate (EC 2.4.1.211), no gene assigned.
- H2O + D-Galactose 1-phosphate => Phosphate + H+ + Galactose in the cytosol. D-galactose 1-phosphatase (EC 3.1.3.10), no gene assigned.
- Isopentenyldiphosphate + all-trans-Hexaprenyl diphosphate => PPi + all-trans-Heptaprenyl diphosphate in the cytosol. trans-hexaprenyltranstransferase (EC 2.5.1.30), no gene assigned.
- Isopentenyldiphosphate + all-trans-Heptaprenyl diphosphate => PPi + Farnesylfarnesylgeraniol in the cytosol. rxn12008 (EC 2.5.1.-), no gene assigned.
- Isopentenyldiphosphate + Farnesylfarnesylgeraniol => PPi + Solanesyl diphosphate in the cytosol. (E)-octaprenyl-diphosphate:isopentenyl-diphosphate (EC 2.5.1.11), no gene assigned.
- Isopentenyldiphosphate + Solanesyl diphosphate => PPi + all trans Decaprenyl diphosphate in the cytosol. (E)-nonaprenyl-diphosphate:isopentenyl-diphosphatenonaprenyltranstransferase (EC 2.5.1.-), no gene assigned.